Organism: Mus musculus
Source: Rat Genome Database disease ontology annotations
Evidence codes: ISO sequence orthology

Genes annotated directly (1):
- Dio1 (deiodinase, iodothyronine, type I): ISO from ClinVar; ISO from OMIM

Disease: Abnormal Thyroid Hormone Metabolism 2
Characterized by elevated serum reverse triiodothyronine (rT3) levels and rT3/T3 ratios. Caused by heterozygous mutation in the DIO1 gene on chromosome 1p32.
Identifier: DOID:9000651
Synonyms: THMA2
Parent terms: is a thyroid gland disease
